Malonyl-CoA biosynthesis in Campylobacter geochelonis

Class: Lipid metabolism. Proteins placed by automatic annotation (unreviewed entries).

Sub-pathway: malonyl-CoA from acetyl-CoA
Step 1 of 1: biotin carboxylase (EC 6.3.4.14). Genes: accC (ERS672216_00548, A0A128ECQ2)
  N(6)-biotinyl-L-lysyl-[protein] + hydrogencarbonate + ATP = N(6)-carboxybiotinyl-L-lysyl-[protein] + ADP + phosphate + H(+) [RHEA:13501]
Step 1 of 1: acetyl-CoA carboxytransferase (EC 2.1.3.15). Genes: accD (ERS672216_00005, A0A128E9U4), accA (ERS672216_01124, A0A128ER04)
  N(6)-carboxybiotinyl-L-lysyl-[protein] + acetyl-CoA = N(6)-biotinyl-L-lysyl-[protein] + malonyl-CoA [RHEA:54728]
